Pathway: Glyoxylate and dicarboxylate metabolism - Methanomethylophilus alvi
KEGG pathway max00630
Organism: Methanomethylophilus alvi (Prokaryotes > Archaea > Thermoplasmatota > Methanomethylophilus)
Projected from a reference pathway through KEGG orthologs, so not all of it need apply to this organism.
Class: Metabolism > Carbohydrate metabolism

[Reactions]
* Acetyl-CoA => Acetoacetyl-CoA. 2 Acetyl-CoA <=> CoA + Acetoacetyl-CoA (R00238, EC 2.3.1.9). Catalysed by acetyl-CoA C-acetyltransferase: MMALV_05620, MMALV_16940.
* D-Ribulose 1,5-bisphosphate => 2-Phosphoglycolate + 3-Phospho-D-glycerate. D-Ribulose 1,5-bisphosphate + Oxygen <=> 3-Phospho-D-glycerate + 2-Phosphoglycolate (R03140, EC 4.1.1.39). Catalysed by ribulose-bisphosphate carboxylase large chain: MMALV_01870.
* 2-Phosphoglycolate => Glycolate. 2-Phosphoglycolate + H2O <=> Glycolate + Orthophosphate (R01334, EC 3.1.3.18). Catalysed by phosphoglycolate phosphatase: MMALV_04230, MMALV_10520.
* Glycolate + Oxygen <=> Glyoxylate + Hydrogen peroxide (R00475, EC 1.1.3.15). Catalysed by glycolate dehydrogenase FAD-linked subunit: MMALV_04150, MMALV_13780.
* Hydrogen peroxide => Oxygen. 2 Hydrogen peroxide <=> Oxygen + 2 H2O (R00009, EC 1.11.1.6). Catalysed by catalase: MMALV_03760.
* Glyoxylate + L-Glutamate => 2-Oxoglutarate + Glycine. Glycine + 2-Oxoglutarate <=> Glyoxylate + L-Glutamate (R00372, EC 2.6.1.-). Catalysed by glyoxylate aminotransferase: MMALV_10320.
* Glyoxylate => Glycine. L-Alanine + Glyoxylate <=> Pyruvate + Glycine (R00369, EC 2.6.1.-). Catalysed by glyoxylate aminotransferase: MMALV_10320.
* Glycine => L-Serine. 5,10-Methylenetetrahydrofolate + Glycine + H2O <=> Tetrahydrofolate + L-Serine (R00945, EC 2.1.2.1). Catalysed by glycine hydroxymethyltransferase: MMALV_10170.
* Citrate <=> cis-Aconitate. Citrate <=> cis-Aconitate + H2O (R01325, EC 4.2.1.3). Catalysed by aconitate hydratase A / 2-methylisocitrate dehydratase: MMALV_05560.
* cis-Aconitate <=> Isocitrate. Isocitrate <=> cis-Aconitate + H2O (R01900, EC 4.2.1.3). Catalysed by aconitate hydratase A / 2-methylisocitrate dehydratase: MMALV_05560.
* Glycolate => Glyoxylate. Glycolate + Acceptor <=> Glyoxylate + Reduced acceptor (R00476, EC 1.1.99.14). Catalysed by glycolate dehydrogenase FAD-linked subunit: MMALV_04150, MMALV_13780.
* L-Glutamate => L-Glutamine. ATP + L-Glutamate + Ammonia <=> ADP + Orthophosphate + L-Glutamine (R00253, EC 6.3.1.2). Catalysed by glutamine synthetase: MMALV_16060.

[Modules complete in this genome]
* Pentose bisphosphate pathway (nucleoside degradation), archaea, nucleoside/NMP => 3-PGA/glycerone phosphate (M00968)
